EMBL GEMs Marinibacterium profundimaris 22II1 22F33: Folate Metabolism
Organism: Marinibacterium profundimaris 22II1 22F33
17 reactions and 17 genes.
The model file names no subsystems; reactions are grouped by the subsystem or pathway that their identifiers have in BiGG, VMH, KEGG or MetaCyc, so a group may be only a fragment of its pathway.

reaction | equation | compartment | EC | gene rule | PMID
Alkaline phosphatase  Dihydroneopterin | 2-Amino-4-hydroxy-6-(erythro-1,2,3-trihydroxypropyl)dihydropteridine triphosphate + 3 H2O => Dihydroneopterin + 2 H+ + 3 Phosphate | cytosol | 3.1.3.1 | WP_088653047.1 | -
Glycolaldehyde dehydrogenase | Glycolaldehyde + H2O + NAD+ => Glycolate + 2 H+ + NADH | cytosol | 1.2.1.21 | WP_088650157.1 or WP_088651452.1 | -
2-amino-4-hydroxy-6-hydroxymethyldihydropteridine diphosphokinase | ATP + 2 Amino 4 hydroxy 6 hydroxymethyl 7 8 dihydropteridine => AMP + H+ + 2 Amino 4 hydroxy 6 hydroxymethyl 7 8 dihydropteridine diphosphate | cytosol | - | WP_088651302.1 | -
Dihydropteroate synthase | 4-Aminobenzoate + 2 Amino 4 hydroxy 6 hydroxymethyl 7 8 dihydropteridine diphosphate => Dihydropteroate + Diphosphate | cytosol | 2.5.1.15 | WP_088650939.1 or WP_088651302.1 | -
Methylenetetrahydrofolate dehydrogenase (NADP) | 5,10-Methylenetetrahydrofolate + NADP+ <=> 5,10-Methenyltetrahydrofolate + NADPH | cytosol | 1.5.1.5 | WP_088648762.1 | -
Methenyltetrahydrofolate cyclohydrolase | H2O + 5,10-Methenyltetrahydrofolate <=> 10-Formyltetrahydrofolate + H+ | cytosol | 3.5.4.9 | WP_088648762.1 or WP_088648772.1 | -
Formyltetrahydrofolate deformylase | 10-Formyltetrahydrofolate + H2O => Formate + H+ + 5,6,7,8-Tetrahydrofolate | cytosol | 3.5.1.10 | WP_088648870.1 | -
Formate-tetrahydrofolate ligase | ATP + Formate + 5,6,7,8-Tetrahydrofolate => 10-Formyltetrahydrofolate + ADP + Phosphate | cytosol | 6.3.4.3 | WP_088648772.1 | -
Tetrahydrofolate aminomethyltransferase | H2O + 5,10-Methenyltetrahydrofolate => 5-Formyltetrahydrofolate + H+ | cytosol | 2.1.2.10 | WP_088651861.1 | -
Aminomethyltransferase | 5-Formyltetrahydrofolate + H+ => H2O + 5,10-Methenyltetrahydrofolate | cytosol | 2.1.2.10 | WP_088649586.1 or WP_088650296.1 or WP_088650852.1 | -
5 formethyltetrahydrofolate cyclo ligase | 5-Formyltetrahydrofolate + ATP => ADP + 5,10-Methenyltetrahydrofolate + Phosphate | cytosol | 6.3.3.2 | WP_088650852.1 | -
Methylenetetrahydrofolate dehydrogenase  NAD | 5,10-Methylenetetrahydrofolate + NAD+ => 5,10-Methenyltetrahydrofolate + NADH | cytosol | 1.5.1.15 | WP_088650066.1 | -
5,10-methylenetetrahydrofolate reductase (NADH) | 2 H+ + 5,10-Methylenetetrahydrofolate + NADH => 5-Methyltetrahydrofolate + NAD+ | cytosol | 1.5.1.20 | WP_088652269.1 | -
5,10-methylenetetrahydrofolate reductase (NADH) | H+ + 5,10-Methylenetetrahydrofolate + NADH => 5-Methyltetrahydrofolate + NAD+ | cytosol | 1.5.1.20 | WP_088652269.1 | -
5 10 methylenetetrahydrofolatereductase  NADPH | 2 H+ + 5,10-Methylenetetrahydrofolate + NADPH => 5-Methyltetrahydrofolate + NADP+ | cytosol | 1.5.1.20 | WP_088648760.1 or WP_088652281.1 | -
Dihydrofolate reductase | 7,8-Dihydrofolate + NADP+ <=> NADPH + Folate | cytosol | - | WP_088649336.1 | -
Folate reductase | NADPH + Folate => 7,8-Dihydrofolate + NADP+ | cytosol | 1.5.1.3 | WP_088649336.1 | -